UTP and CTP de novo biosynthesis in Pelvetia canaliculata
Subsystem of phaeogem Pelvetia canaliculata, a genome-scale metabolic model of Pelvetia canaliculata. It holds 3 reactions and 32 genes.

- ATP + UMP → ADP + UDP in the cytosol. cytidylate kinase, encoded by (P_canaliculata_contig30645_13675_1) or (P_canaliculata_contig640_19780_1 and P_canaliculata_contig2237_10966_1) or (P_canaliculata_contig31715_13946_1) or (P_canaliculata_contig4427_16661_1) or (P_canaliculata_contig136780_4723_1) or (P_canaliculata_contig168466_8345_1) or (P_canaliculata_contig4310_16444_1) or (P_canaliculata_contig4231_16282_1) or (P_canaliculata_contig134982_4485_1).
- ATP + UDP → ADP + UTP in the cytosol. nucleoside diphosphate kinase, encoded by (P_canaliculata_contig5680_18707_1) or (P_canaliculata_contig16446_7892_1) or (P_canaliculata_contig25166_12001_1) or (P_canaliculata_contig8069_21812_1) or (P_canaliculata_contig6325_19695_1) or (P_canaliculata_contig13500_4501_1) or (P_canaliculata_contig640_19780_1 and P_canaliculata_contig2237_10966_1) or (P_canaliculata_contig4231_16282_1) or (P_canaliculata_contig5106_17872_1) or (P_canaliculata_contig1193_2480_1) or (P_canaliculata_contig41764_16157_1) or (P_canaliculata_contig171_8646_1) or (P_canaliculata_contig18773_9449_1) or (P_canaliculata_contig4310_16444_1) or (P_canaliculata_contig2550_12112_1) or (P_canaliculata_contig30645_13675_1) or (P_canaliculata_contig5629_18630_1 and P_canaliculata_contig41764_16157_1) or (P_canaliculata_contig4427_16661_1) or (P_canaliculata_contig17725_8977_1) or (P_canaliculata_contig179_9060_1 and P_canaliculata_contig5106_17872_1) or (P_canaliculata_contig6325_19695_1 and P_canaliculata_contig8069_21812_1) or (P_canaliculata_contig72520_20815_1) or (P_canaliculata_contig3418_14555_1).
- ATP + UTP + L-glutamine + H2O → 2 H+ + ADP + phosphate + CTP + L-glutamate in the cytosol. UTP:ammonia ligase(ADP-forming), encoded by (P_canaliculata_contig34118_14525_1) or (P_canaliculata_contig22079_10853_1) or (P_canaliculata_contig26353_12373_1) or (P_canaliculata_contig33544_14387_1) or (P_canaliculata_contig103938_540_1).

Genes: P_canaliculata_contig34118_14525_1, P_canaliculata_contig22079_10853_1, P_canaliculata_contig26353_12373_1, P_canaliculata_contig33544_14387_1, P_canaliculata_contig103938_540_1, P_canaliculata_contig30645_13675_1, P_canaliculata_contig640_19780_1, P_canaliculata_contig2237_10966_1, P_canaliculata_contig31715_13946_1, P_canaliculata_contig4427_16661_1, P_canaliculata_contig136780_4723_1, P_canaliculata_contig168466_8345_1, P_canaliculata_contig4310_16444_1, P_canaliculata_contig4231_16282_1, P_canaliculata_contig134982_4485_1, P_canaliculata_contig5680_18707_1, P_canaliculata_contig16446_7892_1, P_canaliculata_contig25166_12001_1, P_canaliculata_contig8069_21812_1, P_canaliculata_contig6325_19695_1, P_canaliculata_contig13500_4501_1, P_canaliculata_contig5106_17872_1, P_canaliculata_contig1193_2480_1, P_canaliculata_contig41764_16157_1, P_canaliculata_contig171_8646_1, P_canaliculata_contig18773_9449_1, P_canaliculata_contig2550_12112_1, P_canaliculata_contig5629_18630_1, P_canaliculata_contig17725_8977_1, P_canaliculata_contig179_9060_1, P_canaliculata_contig72520_20815_1, P_canaliculata_contig3418_14555_1